A KEGG organism pathway
Organism: Mus musculus (house mouse) (Eukaryotes > Animals > Mammals > Rodents)

Interactions and regulation:
The complex of Trdn + Asph + Ryr2 binds Casq2.
Trdn binds Hrc.
Hrc binds Atp2a1/Atp2a2/Atp2a3.
Calcium cation binds Tnnc1.
Tnnc1 binds Tnni3 and Tnnt2.
Tnni3 binds Tnnt2.
Tnni3 dissociates from Actc1.
Tnnt2 binds Tpm1 group (Tpm1, Tpm2, Tpm4, Tpm3).
Tpm1 group binds Actc1.
Actc1 binds Myh7 group (Myh7, Myh6, Myl4, Myl3, Myl2).
Calcium cation dissociates from Tnnc1.
Tnni3 binds Actc1.
Tnnt2 binds Tnnc1.
Actc1 dissociates from Myh7 group.

Genes:
Gm6293 (102633050): cytochrome b-c1 complex subunit 9-like [K00419]
Gm11633 (102633230): cytochrome c oxidase subunit 5A, mitochondrial-like [K02264]
Cox6b1 (110323): cytochrome c oxidase subunit 6B1 [K02267]
Slc8a2 (110891): sodium/calcium exchanger 2 isoform 1 precursor [K05849]
Slc8a3 (110893): sodium/calcium exchanger 3 isoform 2 precursor [K05849]
Actc1 (11464): actin, alpha cardiac muscle 1 [K12314]
Atp1a1 (11928): sodium/potassium-transporting ATPase subunit alpha-1 [K01539; EC 7.2.2.13]
Atp1b1 (11931): sodium/potassium-transporting ATPase subunit beta-1 [K01540]
Atp1b2 (11932): sodium/potassium-transporting ATPase subunit beta-2 [K01540]
Atp1b3 (11933): sodium/potassium-transporting ATPase subunit beta-3 isoform 1 [K01540]
Fxyd2 (11936): sodium/potassium-transporting ATPase subunit gamma isoform a [K01538]
Atp2a1 (11937): sarcoplasmic/endoplasmic reticulum calcium ATPase 1 [K05853; EC 7.2.2.10]
Atp2a2 (11938): sarcoplasmic/endoplasmic reticulum calcium ATPase 2 isoform b [K05853; EC 7.2.2.10]
Cacna1c (12288): voltage-dependent L-type calcium channel subunit alpha-1C isoform 2 [K04850]
Cacna1d (12289): voltage-dependent L-type calcium channel subunit alpha-1D isoform 3 [K04851]
Cacna1s (12292): voltage-dependent L-type calcium channel subunit alpha-1S isoform 2 [K04857]
Cacna2d1 (12293): voltage-dependent calcium channel subunit alpha-2/delta-1 isoform a preproprotein [K04858]
Cacna2d3 (12294): voltage-dependent calcium channel subunit alpha-2/delta-3 precursor [K04860]
Cacnb1 (12295): voltage-dependent L-type calcium channel subunit beta-1 isoform C [K04862]
Cacnb2 (12296): voltage-dependent L-type calcium channel subunit beta-2 isoform 1 [K04863]
Cacnb3 (12297): voltage-dependent L-type calcium channel subunit beta-3 isoform 1 [K04864]
Cacnb4 (12298): voltage-dependent L-type calcium channel subunit beta-4 isoform a [K04865]
Cacng1 (12299): voltage-dependent calcium channel gamma-1 subunit [K04866]
Cacng2 (12300): voltage-dependent calcium channel gamma-2 subunit [K04867]
Casq2 (12373): calsequestrin-2 isoform 2 precursor [K23445]
Cox4i1 (12857): cytochrome c oxidase subunit 4 isoform 1, mitochondrial isoform 2 [K02263]
Cox5a (12858): cytochrome c oxidase subunit 5A, mitochondrial precursor [K02264]
Cox5b (12859): cytochrome c oxidase subunit 5B, mitochondrial [K02265]
Cox6a1 (12861): cytochrome c oxidase subunit 6A1, mitochondrial [K02266]
Cox6a2 (12862): cytochrome c oxidase subunit 6A2, mitochondrial precursor [K02266]
Cox6c (12864): cytochrome c oxidase subunit 6C [K02268]
Cox7a1 (12865): cytochrome c oxidase subunit 7A1, mitochondrial isoform 2 precursor [K02270]
Cox7a2 (12866): cytochrome c oxidase subunit 7A2, mitochondrial precursor [K02270]
Cox7c (12867): cytochrome c oxidase subunit 7C, mitochondrial precursor [K02272]
Cox8a (12868): cytochrome c oxidase subunit 8A, mitochondrial precursor [K02273]
Cox8b (12869): cytochrome c oxidase subunit 8B, mitochondrial precursor [K02273]
Cacng5 (140723): voltage-dependent calcium channel gamma-5 subunit [K04870]
Myh7 (140781): myosin-7 [K17751]
Hrc (15464): sarcoplasmic reticulum histidine-rich calcium-binding protein precursor [K23450]
mt-Co1 (17708): cytochrome c oxidase subunit I [K02256; EC 7.1.1.9]
mt-Co2 (17709): cytochrome c oxidase subunit II [K02261]
mt-Co3 (17710): cytochrome c oxidase subunit III [K02262]
mt-Cytb (17711): cytochrome b [K00412]
Myh6 (17888): myosin-6 [K17751]
Myl4 (17896): myosin light chain 4 [K12750]
Myl3 (17897): myosin light chain 3 [K12749]
Myl2 (17906): myosin regulatory light chain 2, ventricular/cardiac muscle isoform isoform 1 [K10351]
Ryr2 (20191): ryanodine receptor 2 [K04962]
Cox7a2l (20463): cytochrome c oxidase subunit 7A-related protein, mitochondrial isoform 2 [K02270]
Slc8a1 (20541): sodium/calcium exchanger 1 isoform B precursor [K05849]
Slc9a1 (20544): sodium/hydrogen exchanger 1 isoform 1 [K05742]
Tnnc1 (21924): troponin C, slow skeletal and cardiac muscles [K05865]
Tnni3 (21954): troponin I, cardiac muscle [K12044]
Tnnt2 (21956): troponin T, cardiac muscle isoform b [K12045]
Tpm1 (22003): tropomyosin alpha-1 chain isoform Tpm1.1st [K10373]
Tpm2 (22004): tropomyosin beta chain isoform Tpm2.2st [K10374]
Uqcrq (22272): cytochrome b-c1 complex subunit 8 [K00418]
Uqcrc1 (22273): cytochrome b-c1 complex subunit 1, mitochondrial precursor [K00414]
Atp1a3 (232975): sodium/potassium-transporting ATPase subunit alpha-3 isoform 2 [K01539; EC 7.2.2.13]
Slc9a7 (236727): sodium/hydrogen exchanger 7 precursor [K12041]
Slc9a6 (236794): sodium/hydrogen exchanger 6 isoform 1 [K12041]
Atp1a4 (27222): sodium/potassium-transporting ATPase subunit alpha-4 [K01539; EC 7.2.2.13]
Cacna2d4 (319734): voltage-dependent calcium channel subunit alpha-2/delta-4 isoform 1 precursor [K04861]
Tpm4 (326618): tropomyosin alpha-4 chain [K10375]
Cox6b2 (333182): cytochrome c oxidase subunit 6B2 isoform 1 [K02267]
Atp2a3 (53313): sarcoplasmic/endoplasmic reticulum calcium ATPase 3 isoform a [K05853; EC 7.2.2.10]
Cacng3 (54376): voltage-dependent calcium channel gamma-3 subunit [K04868]
Cacng4 (54377): voltage-dependent calcium channel gamma-4 subunit [K04869]
Cacng6 (54378): voltage-dependent calcium channel gamma-6 subunit [K04871]
Cacna1f (54652): voltage-dependent L-type calcium channel subunit alpha-1F [K04853]
Cacna2d2 (56808): voltage-dependent calcium channel subunit alpha-2/delta-2 isoform 2 precursor [K04859]
Tpm3 (59069): tropomyosin alpha-3 chain isoform Tpm3.12st [K09290]
Asph (65973): aspartyl/asparaginyl beta-hydroxylase isoform 1 [K00476; EC 1.14.11.16]
Cox7b (66142): cytochrome c oxidase subunit 7B, mitochondrial precursor [K02271]
Uqcr10 (66152): cytochrome b-c1 complex subunit 9 isoform 1 [K00419]
Cyc1 (66445): cytochrome c1, heme protein, mitochondrial [K00413]
Uqcrh (66576): cytochrome b-c1 complex subunit 6, mitochondrial [K00416]
Uqcr11 (66594): cytochrome b-c1 complex subunit 10 [K00420]
Uqcrfs1 (66694): cytochrome b-c1 complex subunit Rieske, mitochondrial [K00411; EC 7.1.1.8]
Uqcrc2 (67003): cytochrome b-c1 complex subunit 2, mitochondrial precursor [K00415]
Uqcrb (67530): cytochrome b-c1 complex subunit 7 [K00417]
Atp1b4 (67821): protein ATP1B4 isoform 1 [K01540]
Cox8c (75483): cytochrome c oxidase subunit 8C, mitochondrial [K02273]
Trdn (76757): triadin isoform 1 [K23449]
Cox7b2 (78174): cytochrome c oxidase subunit VIIb2 [K02271]
Cacng7 (81904): voltage-dependent calcium channel gamma-7 subunit isoform 1 [K04872]
Cacng8 (81905): voltage-dependent calcium channel gamma-8 subunit [K04873]
Cox4i2 (84682): cytochrome c oxidase subunit 4 isoform 2, mitochondrial isoform 2 precursor [K02263]
Atp1a2 (98660): sodium/potassium-transporting ATPase subunit alpha-2 [K01539; EC 7.2.2.13]

Compounds on the reference map, across all species:
Calcium cation; H+; Potassium cation; Sodium cation

This pathway is Cardiac muscle contraction - Mus musculus (house mouse).
KEGG pathway mmu04260
Class: Organismal Systems > Circulatory system

Contraction of the heart is a complex process initiated by the electrical excitation of cardiac myocytes (excitation-contraction coupling, ECC). In cardiac myocytes, Ca2+ influx induced by activation of voltage-dependent L-type Ca channels (DHP receptors) upon membrane depolarization triggers the release of Ca2+ via Ca2+ release channels (ryanodine receptors) of sarcoplasmic reticulum (SR) through a Ca2+ -induced Ca release (CICR) mechanism. Ca2+ ions released via the CICR mechanism diffuse through the cytosolic space to contractile proteins to bind to troponinC resulting in the release of inhibition induced by troponinI. The Ca2+ binding to troponinC thereby triggers the sliding of thin and thick filaments, that is, the activation of a crossbridge and subsequent cardiac force development and/or cell shortening. Recovery occurs as Ca2+ is pumped out of the cell by the Na+/Ca2+ exchanger (NCX) or is returned to the sarcoplasmic reticulum (SR) by sarco(endo)plasmic Ca2+ -ATPase (SERCA) pumps on the non-junctional region of the SR.

Related pathways:
Calcium signaling pathway

References:
Bers DM. Calcium cycling and signaling in cardiac myocytes. Annu Rev Physiol 70:23-49 (2008) doi:10.1146/annurev.physiol.70.113006.100455
Bers DM. Cardiac excitation-contraction coupling. Nature 415:198-205 (2002) doi:10.1038/415198a
Endoh M. Signal transduction and Ca2+ signaling in intact myocardium. J Pharmacol Sci 100:525-37 (2006) doi:10.1254/jphs.CPJ06009X
Endoh M. Cardiac Ca2+ signaling and Ca2+ sensitizers. Circ J 72:1915-25 (2008) doi:10.1253/circj.CJ-08-0838
Bers DM and Despa S. Cardiac myocytes Ca2+ and Na+ regulation in normal and failing hearts. J Pharmacol Sci 100:315-22 (2006) doi:10.1254/jphs.CPJ06001X
Gordon AM et al. Regulation of contraction in striated muscle. Physiol Rev 80:853-924 (2000) doi:10.1152/physrev.2000.80.2.853
Phrommintikul A and Chattipakorn N. Roles of cardiac ryanodine receptor in heart failure and sudden cardiac death. Int J Cardiol 112:142-52 (2006) doi:10.1016/j.ijcard.2005.11.106
Lacinova L. Voltage-dependent calcium channels. Gen Physiol Biophys 24 Suppl 1:1-78 (2005)
Lingrel J et al. Functional roles of the alpha isoforms of the Na,K-ATPase. Ann N Y Acad Sci 986:354-9 (2003) doi:10.1111/j.1749-6632.2003.tb07214.x
Berg JS et al. A millennial myosin census. Mol Biol Cell 12:780-94 (2001) doi:10.1091/mbc.12.4.780
Parmacek MS and Solaro RJ. Biology of the troponin complex in cardiac myocytes. Prog Cardiovasc Dis 47:159-76 (2004) doi:10.1016/j.pcad.2004.07.003
Yamashita H et al. Myosin light chain isoforms modify force-generating ability of cardiac myosin by changing the kinetics of actin-myosin interaction. Cardiovasc Res 60:580-8 (2003) doi:10.1016/j.cardiores.2003.09.011
Pritchard TJ and Kranias EG. Junctin and the histidine-rich Ca2+ binding protein: potential roles in heart failure and arrhythmogenesis. J Physiol 587:3125-33 (2009) doi:10.1113/jphysiol.2009.172171
Landstrom AP et al. Calcium Signaling and Cardiac Arrhythmias. Circ Res 120:1969-1993 (2017) doi:10.1161/CIRCRESAHA.117.310083
